A KEGG organism pathway
Organism: Lethenteron reissneri (Far Eastern brook lamprey) (Eukaryotes > Animals > other Vertebrates > Jawless fishes)
The steps and any description are KEGG's general ones. This genome's genes are matched to them by orthology.

[Interactions and regulation (reference wiring, genes placed by orthology)]
The complex of EEA1 + 133344779 [RAB5A] group (133344779 [RAB5A], 133345181 [RAB5A], 133344781 [RAB5C], 133345184 [RAB5C], 133356504 [RAB5C]) binds PIK3C3.
The complex of DYNC2H1/133342225 [DYNC1H] + RAB7A binds the complex of 133342694 [TUBA] group (133342694 [TUBA], 133344916 [TUBA], 133345957 [TUBA], 133346217 [TUBA], 133351579 [TUBA], 133351580 [TUBA], 133351717 [TUBA], 133356986 [TUBA], 133358360 [TUBA], 133358361 [TUBA]) + 133360223 [TUBB]/133361121 [TUBB].
133342694 [TUBA] group binds 133360223 [TUBB]/133361121 [TUBB].

[Genes]
PIK3C3 (133355123): phosphatidylinositol 3-kinase catalytic subunit type 3 [K00914; EC 2.7.1.137]
PIKFYVE (133345185): 1-phosphatidylinositol 3-phosphate 5-kinase [K00921; EC 2.7.1.150]
PIK3CD (133351084): phosphatidylinositol 4,5-bisphosphate 3-kinase catalytic subunit delta isoform isoform X1 [K00922; EC 2.7.1.153]
133342004: LOW QUALITY PROTEIN: alkaline phosphatase-like [K01077; EC 3.1.3.1]
133340778: cathepsin B-like [K01363; EC 3.4.22.1]
133344670: cathepsin B-like [K01363; EC 3.4.22.1]
133343700: procathepsin L-like [K01365; EC 3.4.22.15]
133352495: procathepsin L-like [K01365; EC 3.4.22.15]
133354030: procathepsin L-like [K01365; EC 3.4.22.15]
133354123: procathepsin L-like isoform X1 [K01365; EC 3.4.22.15]
133354174: procathepsin L-like [K01365; EC 3.4.22.15]
133354175: LOW QUALITY PROTEIN: procathepsin L-like [K01365; EC 3.4.22.15]
133354254: procathepsin L-like [K01365; EC 3.4.22.15]
133356914: procathepsin L-like isoform X1 [K01365; EC 3.4.22.15]
133356928: procathepsin L-like [K01365; EC 3.4.22.15]
133342512: cathepsin D-like [K01379; EC 3.4.23.5]
133342519: cathepsin D-like [K01379; EC 3.4.23.5]
133347516: cathepsin D-like [K01379; EC 3.4.23.5]
133341773: dynamin-1-like isoform X1 [K01528; EC 3.6.5.5]
ATP6V1H (133340890): V-type H+-transporting ATPase subunit H [K02144]
133352987: V-type H+-transporting ATPase subunit H [K02144]
ATP6V1A (133358486): V-type proton ATPase catalytic subunit A [K02145; EC 7.1.2.2]
133354814: V-type H+-transporting ATPase subunit d [K02146]
133343416: V-type H+-transporting ATPase subunit B [K02147]
ATP6V1C1 (133344119): V-type H+-transporting ATPase subunit C [K02148]
133352887: V-type H+-transporting ATPase subunit C [K02148]
ATP6V1D (133343744): V-type H+-transporting ATPase subunit D [K02149]
ATP6V1F (133355501): V-type H+-transporting ATPase subunit F [K02151]
ATP6V0E1 (133345447): V-type H+-transporting ATPase subunit e [K02153]
133348755: V-type proton ATPase 116 kDa subunit a 3-like isoform X1 [K02154]
ATP6V0C (133340670): V-type H+-transporting ATPase 16kDa proteolipid subunit [K02155]
133352049: phosphoinositide-3-kinase regulatory subunit alpha/beta/delta [K02649]
133349569: complement C3 [K03990]
133349575: complement C3-like [K03990]
133349576: LOW QUALITY PROTEIN: complement C3-like [K03990]
133346499: ras-related C3 botulinum toxin substrate 1-like [K04392]
133347715: ras-related C3 botulinum toxin substrate 1-like isoform X1 [K04392]
133352338: ras-related protein Rac1-like [K04392]
133352488: ras-related C3 botulinum toxin substrate 1 isoform X1 [K04392]
DCTN1 (133343428): dynactin 1 [K04648]
133356566: cystic fibrosis transmembrane conductance regulator-like [K05031; EC 5.6.1.6]
133356597: cystic fibrosis transmembrane conductance regulator-like isoform X1 [K05031; EC 5.6.1.6]
133339206: actin, cytoplasmic 2-like [K05692]
133340615: actin, cytoplasmic type 5 [K05692]
133353484: actin, cytoplasmic 2-like [K05692]
133345139: integrin beta-1-like [K05719]
133345855: integrin beta-1-like [K05719]
133349689: integrin beta-1-like isoform X1 [K05719]
133358337: integrin beta-1-B-like [K05719]
133359145: tyrosine-protein kinase SYK-like [K05855; EC 2.7.10.2]
CD36 (133351677): platelet glycoprotein 4 [K06259]
133345976: integrin beta-3-like [K06493]
133346000: CD63 antigen-like isoform X1 [K06497]
133349764: CD63 antigen-like [K06497]
133357071: CD63 antigen-like [K06497]
LAMP1 (133353893): LOW QUALITY PROTEIN: lysosome-associated membrane glycoprotein 1 [K06528]
133357570: lysosome-associated membrane glycoprotein 1-like isoform X1 [K06528]
133345008: C-type mannose receptor 2-like isoform X1 [K06560]
133346240: macrophage mannose receptor 1-like [K06560]
133347630: macrophage mannose receptor 1-like [K06560]
133358277: macrophage mannose receptor 1-like [K06560]
133358278: macrophage mannose receptor 1-like [K06560]
133358335: integrin beta-5-like [K06588]
133340681: protein transport protein Sec61 subunit gamma-like [K07342]
133356839: protein transport protein Sec61 gamma-1 subunit-like [K07342]
133360436: protein transport protein Sec61 subunit gamma-like [K07342]
133360437: protein transport protein Sec61 subunit gamma-like [K07342]
133342694: tubulin alpha-8 chain-like [K07374]
133344916: tubulin alpha-8 chain-like [K07374]
133345957: tubulin alpha-1A chain-like [K07374]
133346217: tubulin alpha-1A chain [K07374]
133351579: tubulin alpha chain, testis-specific-like isoform X1 [K07374]
133351580: tubulin alpha-1A chain-like [K07374]
133351717: tubulin alpha chain, testis-specific-like [K07374]
133356986: tubulin alpha-1A chain-like [K07374]
133358360: tubulin alpha-8 chain-like isoform X1 [K07374]
133358361: tubulin alpha-8 chain-like isoform X1 [K07374]
133360223: tubulin beta-4 chain-like [K07375]
133361121: tubulin beta-4B chain [K07375]
133343902: ras-related protein Rab-27A-like isoform X1 [K07885]
RAB27A (133354057): ras-related protein Rab-27A [K07885]
133354320: ras-related protein Rab-27A-like isoform X1 [K07885]
133355113: ras-related protein Rab-27A-like [K07885]
133356347: ras-related protein Rab-27A-like [K07885]
133344779: ras-related protein Rab-5A-like [K07887, K07889]
133345181: ras-related protein Rab-5C-like isoform X1 [K07887]
133344781: uncharacterized protein LOC133344781 isoform X1 [K07889]
133345184: ras-related protein Rab-5A-like [K07889]
133356504: ras-related protein Rab-5B-like [K07889]
RAB7A (133355522): ras-related protein Rab-7a [K07897; EC 3.6.5.2]
133349977: calnexin [K08054]
PIK3R4 (133350963): phosphoinositide 3-kinase regulatory subunit 4 [K08333; EC 2.7.11.1]
BECN1 (133349710): beclin [K08334]
ATG7 (133342654): ubiquitin-like modifier-activating enzyme ATG7 [K08337]
133340216: gamma-aminobutyric acid receptor-associated protein-like 2 [K08341]
133361918: gamma-aminobutyric acid receptor-associated protein-like 2 [K08341]
133362387: gamma-aminobutyric acid receptor-associated protein-like 2 [K08341]
133342388: synaptosomal-associated protein 23 [K08508]
133349980: vesicle-associated membrane protein 7 [K08515]
SEC22B (133341928): vesicle transport protein SEC22 [K08517]
M6PR (133352439): cation-dependent mannose-6-phosphate receptor [K10089]
133345800: toll-like receptor 2 isoform X1 [K10159]
133345801: toll-like receptor 2 isoform X1 [K10159]
133345803: toll-like receptor 2 [K10159]
133345811: toll-like receptor 2 [K10169]
133348446: toll-like receptor 2 [K10169]
133348447: toll-like receptor 2 [K10169]
133356501: toll-like receptor 2 [K10169]
133342225: LOW QUALITY PROTEIN: cytoplasmic dynein 1 heavy chain 1-like [K10413]
DYNC2H1 (133347767): dynein cytoplasmic 2 heavy chain [K10414]
DYNC2LI1 (133347371): dynein cytoplasmic 2 light intermediate chain [K10417]
DYNLRB1 (133354886): dynein light chain roadblock-type [K10419]
DYNLT1 (133354897): dynein light chain Tctex-type 1/3 [K10420]
DCTN2 (133346059): dynactin 2 [K10424]
DCTN3 (133362922): dynactin 3 [K10425]
DCTN4 (133350581): dynactin 4 [K10426]
DCTN5 (133358631): dynactin 5 [K10427]
DCTN6 (133343926): dynactin 6 [K10428]
133350925: microtubule-associated proteins 1A/1B light chain 3A-like [K10435]
133362955: microtubule-associated proteins 1A/1B light chain 3C-like [K10435]
SEC61A1 (133342598): protein transport protein SEC61 subunit alpha [K10956]
133343841: aminopeptidase Ey-like [K11140; EC 3.4.11.2]
133346679: aminopeptidase N-like [K11140; EC 3.4.11.2]
133346680: LOW QUALITY PROTEIN: aminopeptidase Ey-like [K11140; EC 3.4.11.2]
HGS (133340573): hepatocyte growth factor-regulated tyrosine kinase substrate [K12182]
133341178: hepatocyte growth factor-regulated tyrosine kinase substrate [K12182]
EEA1 (133349409): early endosome antigen 1 [K12478]
133348491: nitric oxide synthase 1-like isoform X1 [K13240; EC 1.14.13.39]
133348734: nitric oxide synthase 1-like isoform X1 [K13240; EC 1.14.13.39]
133348736: nitric oxide synthase 1-like isoform X1 [K13240; EC 1.14.13.39]
133342849: vesicle-associated membrane protein 2 [K13504]
VAMP2 (133351205): vesicle-associated membrane protein 2 [K13504]
133349567: macrophage receptor with collagenous structure [K13884]
133356790: lysozyme C-2-like isoform X1 [K13915; EC 3.2.1.17]
133356837: lysozyme C-2-like [K13915; EC 3.2.1.17]
133356838: lysozyme C-1/C-2-like [K13915; EC 3.2.1.17]
ACTR10 (133347335): actin-related protein 10 [K16576]
THBS1 (133342390): thrombospondin 1 [K16857]
133356245: thrombospondin 1 [K16857]
133357341: autophagy-related protein 16-1 [K17890]
133353940: run domain Beclin-1 interacting and cysteine-rich containing protein [K19330]
RABGEF1 (133348921): Rab5 GDP/GTP exchange factor [K20131]
133347590: oxysterol-binding protein-related protein 1/2 [K20174]
VPS11 (133347885): vacuolar protein sorting-associated protein 11 [K20179]
VPS18 (133341241): vacuolar protein sorting-associated protein 18 [K20181]
VPS33A (133340935): vacuolar protein sorting-associated protein 33A [K20182]
VPS39 (133341393): Vam6/Vps39-like protein vacuolar protein sorting-associated protein 39 [K20183]
VPS41 (133344803): vacuolar protein sorting-associated protein 41 [K20184]
133356494: vacuolar fusion protein MON1 [K20195]
UVRAG (133353774): UV radiation resistance-associated gene protein [K21249]
HVCN1 (133348397): voltage-gated hydrogen channel 1 [K22644]
133348712: voltage-gated hydrogen channel 1 [K22644]
133342541: vacuolar fusion protein CCZ1, animal type [K27045]
GAPVD1 (133341870): GTPase-activating protein and VPS9 domain-containing protein 1 [K27566]

Name of this pathway: Phagosome - Lethenteron reissneri (Far Eastern brook lamprey)
KEGG pathway lrj04145
Class: Cellular Processes > Transport and catabolism

Phagocytosis is the process of taking in relatively large particles by a cell, and is a central mechanism in the tissue remodeling, inflammation, and defense against infectious agents. A phagosome is formed when the specific receptors on the phagocyte surface recognize ligands on the particle surface. After formation, nascent phagosomes progressively acquire digestive characteristics. This maturation of phagosomes involves regulated interaction with the other membrane organelles, including recycling endosomes, late endosomes and lysosomes. The fusion of phagosomes and lysosomes releases toxic products that kill most bacteria and degrade them into fragments. However, some bacteria have strategies to escape the bactericidal mechanisms associated with phagocytosis and survive within host phagocytes.
